Isopentenyl diphosphate biosynthesis via DXP pathway in Candidatus Burkholderia verschuerenii

Class: Isoprenoid biosynthesis. Proteins placed by automatic annotation (unreviewed entries).

Sub-pathway: isopentenyl diphosphate from 1-deoxy-D-xylulose 5-phosphate
Step 1 of 6: 1-deoxy-D-xylulose-5-phosphate reductoisomerase (EC 1.1.1.267). Genes: dxr (BVER_06040, A0A0L0MH73)
  2-C-methyl-D-erythritol 4-phosphate + NADP(+) = 1-deoxy-D-xylulose 5-phosphate + NADPH + H(+) [RHEA:13717]
Step 2 of 6: 2-C-methyl-D-erythritol 4-phosphate cytidylyltransferase (EC 2.7.7.60). Genes: ispD (BVER_06257c, A0A0L0MH15)
  2-C-methyl-D-erythritol 4-phosphate + CTP + H(+) = 4-CDP-2-C-methyl-D-erythritol + diphosphate [RHEA:13429]
Step 3 of 6: 4-(cytidine 5'-diphospho)-2-C-methyl-D-erythritol kinase (EC 2.7.1.148). Genes: ispE (BVER_02960c, A0A0L0MFM9)
  4-CDP-2-C-methyl-D-erythritol + ATP = 4-CDP-2-C-methyl-D-erythritol 2-phosphate + ADP + H(+) [RHEA:18437]
Step 4 of 6: 2-C-methyl-D-erythritol 2,4-cyclodiphosphate synthase (EC 4.6.1.12). Genes: ispF (BVER_06256c, A0A0L0MI03)
  4-CDP-2-C-methyl-D-erythritol 2-phosphate = 2-C-methyl-D-erythritol 2,4-cyclic diphosphate + CMP [RHEA:23864]
Step 5 of 6: (E)-4-hydroxy-3-methylbut-2-enyl-diphosphate synthase (flavodoxin) (EC 1.17.7.3). Genes: ispG (BVER_02842, A0A0L0MFD9)
  (2E)-4-hydroxy-3-methylbut-2-enyl diphosphate + oxidized [flavodoxin] + H2O + 2 H(+) = 2-C-methyl-D-erythritol 2,4-cyclic diphosphate + reduced [flavodoxin] [RHEA:43604]
Step 6 of 6: 4-hydroxy-3-methylbut-2-enyl diphosphate reductase (EC 1.17.7.4). Genes: ispH (BVER_05186, A0A0L0M7W0)
  isopentenyl diphosphate + 2 oxidized [2Fe-2S]-[ferredoxin] + H2O = (2E)-4-hydroxy-3-methylbut-2-enyl diphosphate + 2 reduced [2Fe-2S]-[ferredoxin] + 2 H(+) [RHEA:24488]
  dimethylallyl diphosphate + 2 oxidized [2Fe-2S]-[ferredoxin] + H2O = (2E)-4-hydroxy-3-methylbut-2-enyl diphosphate + 2 reduced [2Fe-2S]-[ferredoxin] + 2 H(+) [RHEA:24825]
